Organism: Allium sativum
Source: MapMan bin assignment (PLAZA 5.0)

Genes assigned to this bin (3):
- Asa1G04219
- Asa5G00192
- Asa5G02041

MapMan bin: Protein homeostasis > ubiquitin-proteasome system > ubiquitin-fold protein deconjugation > ubiquitin deconjugation > UCH deubiquitinase activities > deubiquitinase (UCH1/2)
Identifier: 19.2.3.1.3.1
Parent bin: Protein homeostasis > ubiquitin-proteasome system > ubiquitin-fold protein deconjugation > ubiquitin deconjugation > UCH deubiquitinase activities
